MapMan bin: Lipid metabolism > lipid A biosynthesis > 3-deoxy-D-manno-octulosonic acid (Kdo) transferase (KdtA)
Species: Daucus carota
Database: MapMan bin assignment (PLAZA 5.0)
Identifier: 5.6.6
Parent bin: Lipid metabolism > lipid A biosynthesis

Genes assigned to this bin (1):
- DCAR_015029
